A KEGG organism pathway
Organism: Chrysemys picta (western painted turtle) (Eukaryotes > Animals > Reptiles > Testudines)
The steps and any description are KEGG's general ones. This genome's genes are matched to them by orthology.

Reaction sequence 1:
1) Pyruvate + Thiamin diphosphate => 2-(alpha-Hydroxyethyl)thiamine diphosphate. Pyruvate + Thiamin diphosphate <=> 2-(alpha-Hydroxyethyl)thiamine diphosphate + CO2 (R00014, EC 1.2.4.1). Catalysed by pyruvate dehydrogenase E1 component subunit alpha: PDHA1 (101941239); pyruvate dehydrogenase E1 component subunit beta: PDHB (101952237).
2) 2-(alpha-Hydroxyethyl)thiamine diphosphate + Enzyme N6-(lipoyl)lysine <=> [Dihydrolipoyllysine-residue acetyltransferase] S-acetyldihydrolipoyllysine + Thiamin diphosphate (R03270, EC 1.2.4.1). Catalysed by pyruvate dehydrogenase E1 component subunit alpha: PDHA1; pyruvate dehydrogenase E1 component subunit beta: PDHB.
3) [Dihydrolipoyllysine-residue acetyltransferase] S-acetyldihydrolipoyllysine => Acetyl-CoA + Enzyme N6-(dihydrolipoyl)lysine. Acetyl-CoA + Enzyme N6-(dihydrolipoyl)lysine <=> CoA + [Dihydrolipoyllysine-residue acetyltransferase] S-acetyldihydrolipoyllysine (R02569, EC 2.3.1.12). Catalysed by pyruvate dehydrogenase E2 component (dihydrolipoyllysine-residue acetyltransferase): DLAT (101941556).
Alternative to steps 1-3: Pyruvate => Acetyl-CoA. Pyruvate + CoA + NAD+ <=> Acetyl-CoA + CO2 + NADH + H+ (R00209, EC 1.2.1.104). Catalysed by pyruvate dehydrogenase E1 component subunit alpha: PDHA1; pyruvate dehydrogenase E1 component subunit beta: PDHB; dihydrolipoyl dehydrogenase: DLD (101942826); pyruvate dehydrogenase E2 component (dihydrolipoyllysine-residue acetyltransferase): DLAT.
4) Enzyme N6-(dihydrolipoyl)lysine <=> Enzyme N6-(lipoyl)lysine. Enzyme N6-(dihydrolipoyl)lysine + NAD+ <=> Enzyme N6-(lipoyl)lysine + NADH + H+ (R07618, EC 1.8.1.4). Catalysed by dihydrolipoyl dehydrogenase: DLD.

Reaction sequence 2:
1) Glycine + Lipoylprotein <=> [Protein]-S8-aminomethyldihydrolipoyllysine + CO2 (R03425, EC 1.4.4.2). Catalysed by glycine cleavage system P protein (glycine dehydrogenase): GLDC (101932791).
2) [Protein]-S8-aminomethyldihydrolipoyllysine + Tetrahydrofolate <=> Dihydrolipoylprotein + 5,10-Methylenetetrahydrofolate + Ammonia (R04125, EC 2.1.2.10). Catalysed by glycine cleavage system T protein (aminomethyltransferase): AMT (101931894).
3) Dihydrolipoylprotein <=> Lipoylprotein. Dihydrolipoylprotein + NAD+ <=> Lipoylprotein + NADH + H+ (R03815, EC 1.8.1.4). Catalysed by dihydrolipoyl dehydrogenase: DLD.
4) From the substrate of step 2: Glycine + Tetrahydrofolate => Ammonia + 5,10-Methylenetetrahydrofolate. Glycine + Tetrahydrofolate + NAD+ <=> 5,10-Methylenetetrahydrofolate + Ammonia + CO2 + NADH + H+ (R01221, EC 1.4.1.27). Catalysed by glycine cleavage system P protein (glycine dehydrogenase): GLDC; dihydrolipoyl dehydrogenase: DLD; glycine cleavage system T protein (aminomethyltransferase): AMT; glycine cleavage system H protein: GCSH (101935456).

Reaction sequence 3 (genes listed for only part of it):
1) Octanoyl-[acp] => [Lipoyl-carrier protein E2]-N6-octanoyl-L-lysine. Octanoyl-[acp] + Lipoyl-carrier protein E2 <=> [Lipoyl-carrier protein E2]-N6-octanoyl-L-lysine + Acyl-carrier protein (R12427, EC 2.3.1.181). Catalysed by lipoyltransferase 1: LIPT1 (101931053).
2) [Lipoyl-carrier protein E2]-N6-octanoyl-L-lysine => Enzyme N6-(dihydrolipoyl)lysine. [Lipoyl-carrier protein E2]-N6-octanoyl-L-lysine + [Fe-S] cluster scaffold protein carrying a [4Fe-4S]2+ cluster + 2 S-Adenosyl-L-methionine + 2 Reduced [2Fe-2S] ferredoxin + 8 H+ <=> Enzyme N6-(dihydrolipoyl)lysine + [Fe-S] cluster scaffold protein + 2 Hydrogen sulfide + 4 Fe2+ + 2 L-Methionine + 2 5'-Deoxyadenosine + 2 Oxidized [2Fe-2S] ferredoxin (R12423, EC 2.8.1.8). Catalysed by lipoyl synthase: LIAS (101941437).
3) From the substrate of step 1: Octanoyl-[acp] => [Glycine cleavage system H]-N6-octanoyl-L-lysine. Reaction R12428. No gene is listed for this step.
4) [Glycine cleavage system H]-N6-octanoyl-L-lysine => Dihydrolipoylprotein. [Glycine cleavage system H]-N6-octanoyl-L-lysine + [Fe-S] cluster scaffold protein carrying a [4Fe-4S]2+ cluster + 2 S-Adenosyl-L-methionine + 2 Reduced [2Fe-2S] ferredoxin + 8 H+ <=> Dihydrolipoylprotein + [Fe-S] cluster scaffold protein + 2 Hydrogen sulfide + 4 Fe2+ + 2 L-Methionine + 2 5'-Deoxyadenosine + 2 Oxidized [2Fe-2S] ferredoxin (R12424, EC 2.8.1.8). Catalysed by lipoyl synthase: LIAS.

Further reactions:
Dihydrolipoylprotein => Enzyme N6-(dihydrolipoyl)lysine. Dihydrolipoylprotein + Lipoyl-carrier protein E2 <=> Glycine cleavage system H + Enzyme N6-(dihydrolipoyl)lysine (R12432, EC 2.3.1.204). Catalysed by lipoyltransferase 1: LIPT1.
Links Enzyme N6-(dihydrolipoyl)lysine + 2-Methylpropanoyl-CoA and [Dihydrolipoyllysine-residue (2-methylpropanoyl)transferase] S-(2-methylpropanoyl)dihydrolipoyllysine. 2-Methylpropanoyl-CoA + Enzyme N6-(dihydrolipoyl)lysine <=> CoA + [Dihydrolipoyllysine-residue (2-methylpropanoyl)transferase] S-(2-methylpropanoyl)dihydrolipoyllysine (R02662, EC 2.3.1.168). Catalysed by 2-oxoisovalerate dehydrogenase E2 component (dihydrolipoyl transacylase): DBT (101947415).
Links Enzyme N6-(dihydrolipoyl)lysine + (S)-2-Methylbutanoyl-CoA and [Dihydrolipoyllysine-residue (2-methylpropanoyl)transferase] S-(2-methylbutanoyl)dihydrolipoyllysine. (S)-2-Methylbutanoyl-CoA + Enzyme N6-(dihydrolipoyl)lysine <=> CoA + [Dihydrolipoyllysine-residue (2-methylpropanoyl)transferase] S-(2-methylbutanoyl)dihydrolipoyllysine (R03174, EC 2.3.1.168). Catalysed by 2-oxoisovalerate dehydrogenase E2 component (dihydrolipoyl transacylase): DBT.
Links Enzyme N6-(dihydrolipoyl)lysine + 3-Methylbutanoyl-CoA and [Dihydrolipoyllysine-residue (2-methylpropanoyl)transferase] S-(3-methylbutanoyl)dihydrolipoyllysine. 3-Methylbutanoyl-CoA + Enzyme N6-(dihydrolipoyl)lysine <=> CoA + [Dihydrolipoyllysine-residue (2-methylpropanoyl)transferase] S-(3-methylbutanoyl)dihydrolipoyllysine (R04097, EC 2.3.1.168). Catalysed by 2-oxoisovalerate dehydrogenase E2 component (dihydrolipoyl transacylase): DBT.
2-Oxoglutarate + Thiamin diphosphate => 3-Carboxy-1-hydroxypropyl-ThPP. 2-Oxoglutarate + Thiamin diphosphate <=> 3-Carboxy-1-hydroxypropyl-ThPP + CO2 (R00621, EC 1.2.4.2). Catalysed by 2-oxoglutarate dehydrogenase E1 component: OGDH (101934401), OGDHL (101945287).
3-Carboxy-1-hydroxypropyl-ThPP + Enzyme N6-(lipoyl)lysine <=> [Dihydrolipoyllysine-residue succinyltransferase] S-succinyldihydrolipoyllysine + Thiamin diphosphate (R03316, EC 1.2.4.2). Catalysed by 2-oxoglutarate dehydrogenase E1 component: OGDH, OGDHL.
Links Thiamin diphosphate + 3-Methyl-2-oxobutanoic acid and 2-Methyl-1-hydroxypropyl-ThPP. 3-Methyl-2-oxobutanoic acid + Thiamin diphosphate <=> 2-Methyl-1-hydroxypropyl-ThPP + CO2 (R07599, EC 1.2.4.4). Catalysed by 2-oxoisovalerate dehydrogenase E1 component subunit alpha: BCKDHA (101937607); 2-oxoisovalerate dehydrogenase E1 component subunit beta: BCKDHB (101944574).
Links 2-Methyl-1-hydroxypropyl-ThPP + Enzyme N6-(lipoyl)lysine and Thiamin diphosphate + [Dihydrolipoyllysine-residue (2-methylpropanoyl)transferase] S-(2-methylpropanoyl)dihydrolipoyllysine. 2-Methyl-1-hydroxypropyl-ThPP + Enzyme N6-(lipoyl)lysine <=> [Dihydrolipoyllysine-residue (2-methylpropanoyl)transferase] S-(2-methylpropanoyl)dihydrolipoyllysine + Thiamin diphosphate (R07600, EC 1.2.4.4). Catalysed by 2-oxoisovalerate dehydrogenase E1 component subunit alpha: BCKDHA; 2-oxoisovalerate dehydrogenase E1 component subunit beta: BCKDHB.
Links Thiamin diphosphate + 4-Methyl-2-oxopentanoate and 3-Methyl-1-hydroxybutyl-ThPP. 4-Methyl-2-oxopentanoate + Thiamin diphosphate <=> 3-Methyl-1-hydroxybutyl-ThPP + CO2 (R07601, EC 1.2.4.4). Catalysed by 2-oxoisovalerate dehydrogenase E1 component subunit alpha: BCKDHA; 2-oxoisovalerate dehydrogenase E1 component subunit beta: BCKDHB.
Links 3-Methyl-1-hydroxybutyl-ThPP + Enzyme N6-(lipoyl)lysine and Thiamin diphosphate + [Dihydrolipoyllysine-residue (2-methylpropanoyl)transferase] S-(3-methylbutanoyl)dihydrolipoyllysine. 3-Methyl-1-hydroxybutyl-ThPP + Enzyme N6-(lipoyl)lysine <=> [Dihydrolipoyllysine-residue (2-methylpropanoyl)transferase] S-(3-methylbutanoyl)dihydrolipoyllysine + Thiamin diphosphate (R07602, EC 1.2.4.4). Catalysed by 2-oxoisovalerate dehydrogenase E1 component subunit alpha: BCKDHA; 2-oxoisovalerate dehydrogenase E1 component subunit beta: BCKDHB.
Links Thiamin diphosphate + (S)-3-Methyl-2-oxopentanoic acid and 2-Methyl-1-hydroxybutyl-ThPP. (S)-3-Methyl-2-oxopentanoic acid + Thiamin diphosphate <=> 2-Methyl-1-hydroxybutyl-ThPP + CO2 (R07603, EC 1.2.4.4). Catalysed by 2-oxoisovalerate dehydrogenase E1 component subunit alpha: BCKDHA; 2-oxoisovalerate dehydrogenase E1 component subunit beta: BCKDHB.
Links 2-Methyl-1-hydroxybutyl-ThPP + Enzyme N6-(lipoyl)lysine and Thiamin diphosphate + [Dihydrolipoyllysine-residue (2-methylpropanoyl)transferase] S-(2-methylbutanoyl)dihydrolipoyllysine. 2-Methyl-1-hydroxybutyl-ThPP + Enzyme N6-(lipoyl)lysine <=> [Dihydrolipoyllysine-residue (2-methylpropanoyl)transferase] S-(2-methylbutanoyl)dihydrolipoyllysine + Thiamin diphosphate (R07604, EC 1.2.4.4). Catalysed by 2-oxoisovalerate dehydrogenase E1 component subunit alpha: BCKDHA; 2-oxoisovalerate dehydrogenase E1 component subunit beta: BCKDHB.
Thiamin diphosphate + 2-Oxoadipate => 4-Carboxy-1-hydroxybutyryl-ThPP. 2-Oxoadipate + Thiamin diphosphate <=> 4-Carboxy-1-hydroxybutyryl-ThPP + CO2 (R13166, EC 1.2.4.-). Catalysed by 2-oxoadipate dehydrogenase E1 component: DHTKD1 (101940398).
4-Carboxy-1-hydroxybutyryl-ThPP + Enzyme N6-(lipoyl)lysine <=> [Dihydrolipoyllysine-residue succinyltransferase] S-glutaryldihydrolipoyllysine + Thiamin diphosphate (R13167, EC 1.2.4.-). Catalysed by 2-oxoadipate dehydrogenase E1 component: DHTKD1.
[Dihydrolipoyllysine-residue succinyltransferase] S-glutaryldihydrolipoyllysine => Enzyme N6-(dihydrolipoyl)lysine + Glutaryl-CoA. Glutaryl-CoA + Enzyme N6-(dihydrolipoyl)lysine <=> CoA + [Dihydrolipoyllysine-residue succinyltransferase] S-glutaryldihydrolipoyllysine (R02571, EC 2.3.1.61). Catalysed by 2-oxoglutarate dehydrogenase E2 component (dihydrolipoamide succinyltransferase): DLST (101934068).
[Dihydrolipoyllysine-residue succinyltransferase] S-succinyldihydrolipoyllysine => Succinyl-CoA + Enzyme N6-(dihydrolipoyl)lysine. Succinyl-CoA + Enzyme N6-(dihydrolipoyl)lysine <=> CoA + [Dihydrolipoyllysine-residue succinyltransferase] S-succinyldihydrolipoyllysine (R02570, EC 2.3.1.61). Catalysed by 2-oxoglutarate dehydrogenase E2 component (dihydrolipoamide succinyltransferase): DLST.
Lipoyl-AMP => Enzyme N6-(lipoyl)lysine. Lipoyl-AMP + Lipoyl-carrier protein E2 <=> Enzyme N6-(lipoyl)lysine + AMP (R12450). Catalysed by lipoyltransferase 1: LIPT1.

The pathway described above: Lipoic acid metabolism - Chrysemys picta (western painted turtle)
KEGG pathway cpic00785
Class: Metabolism > Metabolism of cofactors and vitamins

Modules complete in this genome:
Glycine cleavage system (M00621)
Pyruvate oxidation, pyruvate => acetyl-CoA (M00307)
